RNA biosynthesis > RNA polymerase II-dependent transcription > transcription elongation > TFIIs transcription elongation factor
Spirodela polyrhiza, MapMan bin assignment (PLAZA 5.0)

Identifier: 15.3.5.6
Parent bin: RNA biosynthesis > RNA polymerase II-dependent transcription > transcription elongation

Genes assigned to this bin (1):
- Spipo29G0012800
